Organism: Thermotoga petrophila RKU-10. Proteins placed by automatic annotation (unreviewed entries).

Sub-pathway: chorismate from D-erythrose 4-phosphate and phosphoenolpyruvate
Step 2 of 7: 3-dehydroquinate synthase (EC 4.2.3.4); shikimate kinase (EC 2.7.1.71). Genes: aroK (Tnap_0983, D2C7Y6)
  7-phospho-2-dehydro-3-deoxy-D-arabino-heptonate = 3-dehydroquinate + phosphate [RHEA:21968]
  shikimate + ATP = 3-phosphoshikimate + ADP + H(+) [RHEA:13121]
Step 3 of 7: 3-dehydroquinate dehydratase (EC 4.2.1.10). Genes: aroQ (Tnap_0984, D2C7Y7)
  3-dehydroquinate = 3-dehydroshikimate + H2O [RHEA:21096]
Step 4 of 7: shikimate dehydrogenase (NADP(+)) (EC 1.1.1.25). Genes: aroE (Tnap_0981, D2C7Y4)
  shikimate + NADP(+) = 3-dehydroshikimate + NADPH + H(+) [RHEA:17737]
Step 6 of 7: 3-phosphoshikimate 1-carboxyvinyltransferase (EC 2.5.1.19). Genes: aroA (Tnap_0980, D2C7Y3)
  3-phosphoshikimate + phosphoenolpyruvate = 5-O-(1-carboxyvinyl)-3-phosphoshikimate + phosphate [RHEA:21256]
Step 7 of 7: chorismate synthase (EC 4.2.3.5). Genes: aroC (Tnap_0982, D2C7Y5)
  5-O-(1-carboxyvinyl)-3-phosphoshikimate = chorismate + phosphate [RHEA:21020]

Pathway: chorismate biosynthesis (metabolic intermediate biosynthesis) in Thermotoga petrophila RKU-10.
